DNA replication in Eufriesea mexicana

Class: Genetic information processing. Proteins placed by automatic annotation (unreviewed entries).

Member: ribonucleoside-diphosphate reductase (EC 1.17.4.1). Genes: WN48_06575 (A0A310SK51)
  a 2'-deoxyribonucleoside 5'-diphosphate + [thioredoxin]-disulfide + H2O = a ribonucleoside 5'-diphosphate + [thioredoxin]-dithiol [RHEA:23252]
